L-alanine degradation via transaminase pathway in Gymnorhina tibicen

Class: Amino-acid degradation. Proteins placed by automatic annotation (unreviewed entries).

Sub-pathway: pyruvate from L-alanine
Step 1 of 1: alanine transaminase (EC 2.6.1.2). Genes: Gpt2 (GYMTIB_R09438, A0A7L1AS25)
  L-alanine + 2-oxoglutarate = pyruvate + L-glutamate [RHEA:19453]
